Lysine biosynthesis in Silvibacterium bohemicum S15
Subsystem of EMBL GEMs Silvibacterium bohemicum S15, a genome-scale metabolic model of Silvibacterium bohemicum S15. It holds 4 reactions and 3 genes.
The model file names no subsystems; reactions are grouped by the subsystem or pathway that their identifiers have in BiGG, VMH, KEGG or MetaCyc, so a group may be only a fragment of its pathway.

1. Dihydrodipicolinate reductase (NADH) reversible, EC 1.3.1.26
   2,3-Dihydrodipicolinate + H+ + NADH <=> NAD+ + 2,3,4,5-Tetrahydrodipicolinate  (cytosol)
   Genes: WP_050057409.1

2. L-2,3,4,5-tetrahydrodipicolinate N2-acetyltransferase, EC 2.3.1.89
   Acetyl-CoA + H2O + 2,3,4,5-Tetrahydrodipicolinate => CoA + N-Acetyl-L-2-amino-6-oxopimelate  (cytosol)
   Genes: WP_050059177.1

3. E N-acetyl-L,L-diaminopimelate aminotransferase, EC 2.6.1.-
   L-Glutamate + N-Acetyl-L-2-amino-6-oxopimelate <=> 2-Oxoglutarate + N6-Acetyl-LL-2,6-diaminoheptanedioate  (cytosol)
   Genes: WP_050061650.1

4. N-acetyl-L,L-diaminopimelate deacetylase, EC 3.5.1.47
   H2O + N6-Acetyl-LL-2,6-diaminoheptanedioate <=> LL-2,6-Diaminoheptanedioate + Acetate  (cytosol)